Organism: Pontiella sulfatireligans. Proteins placed by automatic annotation (unreviewed entries).

Sub-pathway: L-glutamate 5-semialdehyde from L-glutamate
Step 1 of 2: glutamate 5-kinase (EC 2.7.2.11). Genes: proB (SCARR_03925, A0A6C2USE3)
  L-glutamate + ATP = L-glutamyl 5-phosphate + ADP [RHEA:14877]
Step 2 of 2: glutamate-5-semialdehyde dehydrogenase (EC 1.2.1.41). Genes: proA_3 (SCARR_03926, A0A6C2URJ2)
  L-glutamate 5-semialdehyde + phosphate + NADP(+) = L-glutamyl 5-phosphate + NADPH + H(+) [RHEA:19541]

Sub-pathway: L-proline from L-glutamate 5-semialdehyde
Step 1 of 1: pyrroline-5-carboxylate reductase (EC 1.5.1.2). Genes: proC (SCARR_04639, A0A6C2UQJ1)
  L-proline + NADP(+) = (S)-1-pyrroline-5-carboxylate + NADPH + 2 H(+) [RHEA:14109]
  L-proline + NAD(+) = (S)-1-pyrroline-5-carboxylate + NADH + 2 H(+) [RHEA:14105]

Pathway: L-proline biosynthesis (amino-acid biosynthesis) in Pontiella sulfatireligans.
